A KEGG organism pathway
Organism: Legionella antarctica (Prokaryotes > Bacteria > other Gammaproteobacteria > Legionella)
Derived from the reference map by orthology, which does not show that the pathway is active here.
Only part of this genome's gene assignments is listed here.

Reactions
  L-Aspartate => 4-Phospho-L-aspartate. ATP + L-Aspartate <=> ADP + 4-Phospho-L-aspartate (R00480, EC 2.7.2.4). Catalysed by bifunctional diaminopimelate decarboxylase / aspartate kinase: lysC (TUM19329_25100).
  Pyruvate + L-Aspartate 4-semialdehyde => (2S,4S)-4-Hydroxy-2,3,4,5-tetrahydrodipicolinate. L-Aspartate 4-semialdehyde + Pyruvate <=> (2S,4S)-4-Hydroxy-2,3,4,5-tetrahydrodipicolinate + H2O (R10147, EC 4.3.3.7). Catalysed by 4-hydroxy-tetrahydrodipicolinate synthase: dapA (TUM19329_28930).
  (2S,4S)-4-Hydroxy-2,3,4,5-tetrahydrodipicolinate => 2,3,4,5-Tetrahydrodipicolinate. 2,3,4,5-Tetrahydrodipicolinate + NAD+ + H2O <=> (2S,4S)-4-Hydroxy-2,3,4,5-tetrahydrodipicolinate + NADH + H+ (R04198, EC 1.17.1.8). Catalysed by 4-hydroxy-tetrahydrodipicolinate reductase: dapB (TUM19329_02460).
  (2S,4S)-4-Hydroxy-2,3,4,5-tetrahydrodipicolinate => 2,3,4,5-Tetrahydrodipicolinate. 2,3,4,5-Tetrahydrodipicolinate + NADP+ + H2O <=> (2S,4S)-4-Hydroxy-2,3,4,5-tetrahydrodipicolinate + NADPH + H+ (R04199, EC 1.17.1.8). Catalysed by 4-hydroxy-tetrahydrodipicolinate reductase: dapB.

Other genes on the map
  asd (TUM19329_09210): aspartate-semialdehyde dehydrogenase [K00133; EC 1.2.1.11]

The pathway described above: Monobactam biosynthesis - Legionella antarctica
KEGG pathway lant00261
Class: Metabolism > Biosynthesis of other secondary metabolites
